# Protein homeostasis > autophagy > initiation complex

Organism: Oryza brachyantha
Source: MapMan bin assignment (PLAZA 5.0)

Protein homeostasis > autophagy > initiation complex > kinase component ATG1 (2):
LOC102717507, LOC102705988

Protein homeostasis > autophagy > initiation complex > accessory component ATG13 (3):
- LOC102703070 (autophagy-related protein 13b-like)
- OB04G27140
- OB02G33140

Protein homeostasis > autophagy > initiation complex > multifunctional scaffold component ATG11 (1):
OB02G15350

Protein homeostasis > autophagy > initiation complex > accessory component ATG101 (1):
LOC102712951

Identifier: 19.3.1
Parent bin: Protein homeostasis > autophagy
Child terms with annotated genes: Protein homeostasis > autophagy > initiation complex > kinase component ATG1 (2); Protein homeostasis > autophagy > initiation complex > accessory component ATG13 (3); Protein homeostasis > autophagy > initiation complex > multifunctional scaffold component ATG11 (1); Protein homeostasis > autophagy > initiation complex > accessory component ATG101 (1)
